7,8-dihydroneopterin triphosphate biosynthesis in Zonotrichia albicollis

Class: Cofactor biosynthesis. Proteins placed by automatic annotation (unreviewed entries).

Sub-pathway: 7,8-dihydroneopterin triphosphate from GTP
Step 1 of 1: GTP cyclohydrolase I (EC 3.5.4.16). Genes: GCH1 (A0A8D2MAK4)
  GTP + H2O = 7,8-dihydroneopterin 3'-triphosphate + formate + H(+) [RHEA:17473]
